# Nicotinate and nicotinamide metabolism - Paenibacillus marchantiae
KEGG pathway pmah00760
Organism: Paenibacillus marchantiae (Prokaryotes > Bacteria > Bacilli > Paenibacillus)
Projected from a reference pathway through KEGG orthologs, so not all of it need apply to this organism.
Class: Metabolism > Metabolism of cofactors and vitamins

[NAD biosynthesis, aspartate => quinolinate => NAD (module M00115, complete in this genome)]
1) L-Aspartate => Iminoaspartate. L-Aspartate + Oxygen <=> Iminoaspartate + Hydrogen peroxide (R00481, EC 1.4.3.16). Catalysed by L-aspartate oxidase: nadB (PTQ21_05485).
2) Iminoaspartate => Quinolinate. Quinolinate + 2 H2O + Orthophosphate <=> Iminoaspartate + Glycerone phosphate (R04292, EC 2.5.1.72). Catalysed by quinolinate synthase: nadA (PTQ21_05480).
3) Quinolinate => Nicotinate D-ribonucleotide. Nicotinate D-ribonucleotide + Diphosphate + CO2 <=> Quinolinate + 5-Phospho-alpha-D-ribose 1-diphosphate (R03348, EC 2.4.2.19). Catalysed by nicotinate-nucleotide pyrophosphorylase (carboxylating): nadC (PTQ21_05490).
4) Nicotinate D-ribonucleotide <=> Deamino-NAD+. ATP + Nicotinate D-ribonucleotide <=> Diphosphate + Deamino-NAD+ (R03005, EC 2.7.7.18). Catalysed by nicotinate-nucleotide adenylyltransferase: PTQ21_28125.
5) Deamino-NAD+ => NAD+. ATP + Deamino-NAD+ + Ammonia <=> AMP + Diphosphate + NAD+ (R00189, EC 6.3.1.5). Catalysed by NAD+ synthase: nadE (PTQ21_08405).

[Further reactions]
Nicotinate D-ribonucleotide <=> Nicotinate. Nicotinate D-ribonucleotide + Diphosphate + ADP + Orthophosphate <=> Nicotinate + 5-Phospho-alpha-D-ribose 1-diphosphate + ATP + H2O + H+ (R01724, EC 6.3.4.21). Catalysed by nicotinate phosphoribosyltransferase: PTQ21_16920.
Nicotinate D-ribonucleotide => Nicotinate D-ribonucleoside. Nicotinate D-ribonucleotide + H2O <=> Nicotinate D-ribonucleoside + Orthophosphate (R03346, EC 3.1.3.5). Catalysed by 5'-nucleotidase: PTQ21_04855, PTQ21_14725; 5'-nucleotidase / UDP-sugar diphosphatase: PTQ21_11225.
Nicotinate D-ribonucleoside <=> Nicotinate. Nicotinate D-ribonucleoside + Orthophosphate <=> Nicotinate + alpha-D-Ribose 1-phosphate + H+ (R02295, EC 2.4.2.1). Catalysed by purine-nucleoside phosphorylase: PTQ21_25855, PTQ21_29430; purine-nucleoside phosphorylase: deoD (PTQ21_21290), deoD (PTQ21_22765).
Nicotinamide D-ribonucleotide <=> NAD+. ATP + Nicotinamide D-ribonucleotide <=> Diphosphate + NAD+ (R00137, EC 2.7.7.18). Catalysed by nicotinate-nucleotide adenylyltransferase: PTQ21_28125.
NAD+ => NADP+. ATP + NAD+ <=> ADP + NADP+ (R00104, EC 2.7.1.23). Catalysed by NAD+ kinase: PTQ21_00140.
NAD+ => Nicotinamide. NAD+ + Histone N6-acetyl-L-lysine + H2O <=> Nicotinamide + Histone-L-lysine + O-Acetyl-ADP-ribose + H+ (R10633, EC 2.3.1.286). Catalysed by NAD-dependent protein deacetylase/lipoamidase: PTQ21_29885.
NAD+ => Nicotinamide. NAD+ + Protein N6-acetyl-L-lysine + H2O <=> Nicotinamide + Protein lysine + O-Acetyl-ADP-ribose + H+ (R10634, EC 2.3.1.286). Catalysed by NAD-dependent protein deacetylase/lipoamidase: PTQ21_29885.
Nicotinamide D-ribonucleotide => Nicotinamide-beta-riboside. Nicotinamide D-ribonucleotide + H2O <=> Nicotinamide-beta-riboside + Orthophosphate (R02323, EC 3.1.3.5). Catalysed by 5'-nucleotidase: PTQ21_04855, PTQ21_14725; 5'-nucleotidase / UDP-sugar diphosphatase: PTQ21_11225.
Nicotinamide-beta-riboside <=> Nicotinamide. Nicotinamide-beta-riboside + Orthophosphate <=> Nicotinamide + alpha-D-Ribose 1-phosphate (R02294, EC 2.4.2.1). Catalysed by purine-nucleoside phosphorylase: PTQ21_25855, PTQ21_29430; purine-nucleoside phosphorylase: deoD.

[Modules complete in this genome]
NAD biosynthesis, aspartate => quinolinate => NAD (M00115)
